EMBL GEMs Nocardia vermiculata NBRC 100427: Histidine metabolism
Organism: Nocardia vermiculata NBRC 100427
10 reactions and 12 genes.
The model file names no subsystems; reactions are grouped by the subsystem or pathway that their identifiers have in BiGG, VMH, KEGG or MetaCyc, so a group may be only a fragment of its pathway.

- ATP + Alpha-D-Ribose 5-phosphate ⇌ AMP + H+ + 5-Phospho-alpha-D-ribose 1-diphosphate in the cytosol. Phosphoribosylpyrophosphate synthetase (EC 2.7.6.1), encoded by WP_067869931.1.
- ATP + 5-Phospho-alpha-D-ribose 1-diphosphate → Diphosphate + 1-(5-Phosphoribosyl)-ATP in the cytosol. ATP phosphoribosyltransferase (EC 2.4.2.17), encoded by WP_067871328.1.
- H2O + 1-(5-Phosphoribosyl)-ATP → H+ + Diphosphate + 1-(5-Phosphoribosyl)-AMP in the cytosol. Phosphoribosyl-ATP pyrophosphatase (EC 3.6.1.31), encoded by WP_067871424.1.
- H2O + 1-(5-Phosphoribosyl)-AMP → 1-(5-Phosphoribosyl)-5-[(5-phosphoribosylamino)methylideneamino]imidazole-4-carboxamide in the cytosol. Phosphoribosyl-AMP cyclohydrolase (EC 3.5.4.19), encoded by WP_067875730.1.
- 1-(5-Phosphoribosyl)-5-[(5-phosphoribosylamino)methylideneamino]imidazole-4-carboxamide ⇌ 5-[(5-phospho-1-deoxyribulos-1-ylamino)methylideneamino]-1-(5-phosphoribosyl)imidazole-4-carboxamide in the cytosol. 1-(5-phosphoribosyl)-5-[(5-phosphoribosylamino)methylideneamino)imidazole-4-carboxamide isomerase (EC 5.3.1.16), encoded by WP_067875739.1.
- L-Glutamine + 5-[(5-phospho-1-deoxyribulos-1-ylamino)methylideneamino]-1-(5-phosphoribosyl)imidazole-4-carboxamide → 5-Amino-1-(5-Phospho-D-ribosyl)imidazole-4-carboxamide + D-erythro-1-(Imidazol-4-yl)glycerol 3-phosphate + L-Glutamate + H+ in the cytosol. Imidazole-glycerol-3-phosphate synthase (EC 4.1.3.-), encoded by WP_067875733.1.
- D-erythro-1-(Imidazol-4-yl)glycerol 3-phosphate → H2O + 3-(Imidazol-4-yl)-2-oxopropyl phosphate in the cytosol. Imidazoleglycerol-phosphate dehydratase (EC 4.2.1.19), encoded by WP_067875748.1.
- L-Glutamate + 3-(Imidazol-4-yl)-2-oxopropyl phosphate → 2-Oxoglutarate + L-Histidinol phosphate in the cytosol. Histidinol-phosphate transaminase (EC 2.6.1.9), encoded by WP_067870585.1 or WP_067875751.1 or WP_084473803.1.
- H2O + L-Histidinol phosphate → L-Histidinol + Phosphate in the cytosol. Histidinol-phosphatase (EC 3.1.3.15), encoded by WP_067878537.1.
- H2O + L-Histidinol + 2 NAD+ → 3 H+ + L-Histidine + 2 NADH in the cytosol. Histidinol dehydrogenase (EC 1.1.1.23), encoded by WP_067875753.1.